Organism: Nesterenkonia xinjiangensis. Proteins placed by automatic annotation (unreviewed entries).

Member: D-alanine--D-alanine ligase (EC 6.3.2.4). Genes: ddl (HNR09_002737, A0A7Z0KA07)
  2 D-alanine + ATP = D-alanyl-D-alanine + ADP + phosphate + H(+) [RHEA:11224]
Member: UDP-N-acetylmuramate dehydrogenase (EC 1.3.1.98). Genes: murB (HNR09_000859, A0A7Z0K960)
  UDP-N-acetyl-alpha-D-muramate + NADP(+) = UDP-N-acetyl-3-O-(1-carboxyvinyl)-alpha-D-glucosamine + NADPH + H(+) [RHEA:12248]
Member: glutamate racemase (EC 5.1.1.3). Genes: murI (HNR09_000052, A0A7Z0K7I6)
  L-glutamate = D-glutamate [RHEA:12813]
Member: UDP-N-acetylmuramoyl-L-alanine--D-glutamate ligase (EC 6.3.2.9). Genes: murD (HNR09_002664, A0A7Z0GP09)
  UDP-N-acetyl-alpha-D-muramoyl-L-alanine + D-glutamate + ATP = UDP-N-acetyl-alpha-D-muramoyl-L-alanyl-D-glutamate + ADP + phosphate + H(+) [RHEA:16429]
Member: UDP-N-acetylglucosamine 1-carboxyvinyltransferase (EC 2.5.1.7). Genes: murA (HNR09_002734, A0A7Z0KAW0)
  phosphoenolpyruvate + UDP-N-acetyl-alpha-D-glucosamine = UDP-N-acetyl-3-O-(1-carboxyvinyl)-alpha-D-glucosamine + phosphate [RHEA:18681]
Member: UDP-N-acetylmuramate--L-alanine ligase (EC 6.3.2.8). Genes: murC (HNR09_002667, A0A7Z0GNI7)
  UDP-N-acetyl-alpha-D-muramate + L-alanine + ATP = UDP-N-acetyl-alpha-D-muramoyl-L-alanine + ADP + phosphate + H(+) [RHEA:23372]
Member: UDP-N-acetylmuramoyl-tripeptide--D-alanyl-D-alanine ligase (EC 6.3.2.10). Genes: murF (HNR09_002662, A0A7Z0K9Y7)
  D-alanyl-D-alanine + UDP-N-acetyl-alpha-D-muramoyl-L-alanyl-gamma-D-glutamyl-meso-2,6-diaminopimelate + ATP = UDP-N-acetyl-alpha-D-muramoyl-L-alanyl-gamma-D-glutamyl-meso-2,6-diaminopimeloyl-D-alanyl-D-alanine + ADP + phosphate + H(+) [RHEA:28374]
Member: phospho-N-acetylmuramoyl-pentapeptide-transferase (EC 2.7.8.13). Genes: mraY (HNR09_002663, A0A7Z0KD39)
  UDP-N-acetyl-alpha-D-muramoyl-L-alanyl-gamma-D-glutamyl-meso-2,6-diaminopimeloyl-D-alanyl-D-alanine + di-trans,octa-cis-undecaprenyl phosphate = di-trans,octa-cis-undecaprenyl diphospho-N-acetyl-alpha-D-muramoyl-L-alanyl-D-glutamyl-meso-2,6-diaminopimeloyl-D-alanyl-D-alanine + UMP [RHEA:28386]
Member: undecaprenyldiphospho-muramoylpentapeptide beta-N-acetylglucosaminyltransferase (EC 2.4.1.227). Genes: murG (HNR09_002666, A0A7Z0GNP8)
  di-trans,octa-cis-undecaprenyl diphospho-N-acetyl-alpha-D-muramoyl-L-alanyl-D-glutamyl-meso-2,6-diaminopimeloyl-D-alanyl-D-alanine + UDP-N-acetyl-alpha-D-glucosamine = di-trans,octa-cis-undecaprenyl diphospho-[N-acetyl-alpha-D-glucosaminyl-(1->4)]-N-acetyl-alpha-D-muramoyl-L-alanyl-D-glutamyl-meso-2,6-diaminopimeloyl-D-alanyl-D-alanine + UDP + H(+) [RHEA:31227]
Other members. Genes: murE (HNR09_002661, A0A7Z0KBF7)

Pathway: peptidoglycan biosynthesis (cell wall biogenesis) in Nesterenkonia xinjiangensis.
